Pentose and glucuronate interconversion in Pseudarthrobacter sulfonivorans

Class: Carbohydrate metabolism. Proteins placed by automatic annotation (unreviewed entries).

Member: glucuronate isomerase (EC 5.3.1.12). Genes: AU252_07655 (A0A0U2XAT5)
  D-glucuronate = D-fructuronate [RHEA:13049]
